One subsystem of AGORA2 Porphyromonas endodontalis ATCC 35406, a genome-scale metabolic model of Porphyromonas endodontalis ATCC 35406, version 2.01: 3 reactions and 2 genes.
Reactions are grouped by the subsystem they have in other AGORA2 strains.

1. 2-dehydro-3-deoxy-6-phosphogalactonate aldolase, EC 4.1.2.21
   2-Dehydro-3-deoxy-D-galactonate 6-phosphate ⇌ Glyceraldehyde 3-phosphate + Pyruvate  (cytoplasm)
   Genes: g.2242.peg.1427

2. UTP-Glucose-1-Phosphate Uridylyltransferase, EC 2.7.7.9
   D-Glucose 1-phosphate + H+ + UTP ⇌ Diphosphate + UDPglucose  (cytoplasm)

3. UDPglucose 4-Epimerase, EC 5.1.3.2
   UDPglucose ⇌ UDP-D-galactose(2-)  (cytoplasm)
   Genes: g.2242.peg.212

Genes: g.2242.peg.1427, g.2242.peg.212

Subsystem: Galactose metabolism